Phosphatidylcholine biosynthesis in Byssothecium circinans

Class: Phospholipid metabolism. Proteins placed by automatic annotation (unreviewed entries).

Member: phosphatidylethanolamine N-methyltransferase (EC 2.1.1.17). Genes: CC80DRAFT_492769 (A0A6A5U3U3)
  a 1,2-diacyl-sn-glycero-3-phosphoethanolamine + S-adenosyl-L-methionine = a 1,2-diacyl-sn-glycero-3-phospho-N-methylethanolamine + S-adenosyl-L-homocysteine + H(+) [RHEA:11164]
Member: phosphatidyl-N-methylethanolamine N-methyltransferase (EC 2.1.1.71). Genes: CC80DRAFT_496073 (A0A6A5TH19)
  a 1,2-diacyl-sn-glycero-3-phospho-N,N-dimethylethanolamine + S-adenosyl-L-methionine = a 1,2-diacyl-sn-glycero-3-phosphocholine + S-adenosyl-L-homocysteine + H(+) [RHEA:32739]
  a 1,2-diacyl-sn-glycero-3-phospho-N-methylethanolamine + S-adenosyl-L-methionine = a 1,2-diacyl-sn-glycero-3-phospho-N,N-dimethylethanolamine + S-adenosyl-L-homocysteine + H(+) [RHEA:32735]
